Hexose metabolism in Ewingella americana

Class: Carbohydrate metabolism. Proteins placed by automatic annotation (unreviewed entries).

Member: aldose 1-epimerase (EC 5.1.3.3). Genes: galM (EAH77_03560, A0A502GSK1)
  alpha-D-glucose = beta-D-glucose [RHEA:10264]
